One subsystem of ecModel (Yeast-Species-GEMs, ec_Eremothecium_sinecaudum_GEM), a genome-scale metabolic model of Eremothecium sinecaudum: 19 reactions and 13 genes.

1. ATPase, cytosolic, EC 3.6.1.5, 3.6.3.6
   ATP [cytoplasm] + H2O [cytoplasm] => ADP [cytoplasm] + H+ [extracellular] + phosphate [cytoplasm]
   Genes: YND1

2. Heme O synthase, EC 2.5.1.-
   farnesyl diphosphate + ferroheme b + H2O => diphosphate + heme o  (mitochondrion)
   Genes: COX10

3. inorganic diphosphatase, EC 3.6.1.1
   diphosphate + H2O => H+ + 2 phosphate  (cytoplasm)
   Genes: IPP1

4. inorganic diphosphatase, EC 3.6.1.1
   diphosphate + H2O => H+ + 2 phosphate  (mitochondrion)
   Genes: PPA2

5. acetyl-CoA ACP transacylase
   acetyl-CoA + ACP1 => acetyl-ACP + coenzyme A  (mitochondrion)
   Genes: ACP1

6. B-ketoacyl-ACP synthase (acetoacetyl-ACP), EC 2.3.1.41
   acetyl-ACP + carboxyacetyl-ACP + H+ => carbon dioxide + ACP1 + acetoacetyl-ACP  (mitochondrion)
   Genes: CEM1 and ACP1

7. malonyl-CoA-ACP transacylase, EC 2.3.1.39
   malonyl-CoA + ACP1 => carboxyacetyl-ACP + coenzyme A  (mitochondrion)
   Genes: ACP1 and MCT1

8. B-ketoacyl-ACP synthase (3-oxo-hexanoyl-ACP), EC 2.3.1.41
   carboxyacetyl-ACP + H+ + butanoyl-ACP => carbon dioxide + ACP1 + 3-oxo-hexanoyl-ACP  (mitochondrion)
   Genes: CEM1 and ACP1

9. B-ketoacyl-ACP synthase (3-oxo-octanoyl-ACP), EC 2.3.1.41
   carboxyacetyl-ACP + H+ + hexanoyl-ACP => carbon dioxide + ACP1 + 3-oxo-octanoyl-ACP  (mitochondrion)
   Genes: CEM1 and ACP1

10. malonyl-CoA-ACP transacylase (reversible), EC 2.3.1.39
   carboxyacetyl-ACP + coenzyme A => malonyl-CoA + ACP1  (mitochondrion)
   Genes: ACP1 and MCT1

11. acetyl-CoA ACP transacylase (reversible)
   acetyl-ACP + coenzyme A => acetyl-CoA + ACP1  (mitochondrion)
   Genes: ACP1

12. succinate dehydrogenase (ubiquinone-6) (arm)
   succinate + ubiquinone-6 => pmet_r_1021  (mitochondrion)
   Genes: (AW171_hschr2831 and YJL045W and SDH3 and SDH2) or (AW171_hschr2831 and SDH3 and SDH1 and SDH2) or (SHH4 and YJL045W and SDH3 and SDH2)

13. succinate dehydrogenase (ubiquinone-6) (No1)
   pmet_r_1021 [mitochondrion] + 1.6633e-06 prot_A0A0X8HT74 [cytoplasm] + 1.6633e-06 prot_A0A120K154 [cytoplasm] => fumarate [mitochondrion] + ubiquinol-6 [mitochondrion]
   Genes: AW171_hschr2831 and SDH2

14. succinate dehydrogenase (ubiquinone-6) (reversible) (arm)
   fumarate + ubiquinol-6 => pmet_r_1021_REV  (mitochondrion)
   Genes: (AW171_hschr2831 and YJL045W and SDH3 and SDH2) or (AW171_hschr2831 and SDH3 and SDH1 and SDH2) or (SHH4 and YJL045W and SDH3 and SDH2)

15. succinate dehydrogenase (ubiquinone-6) (reversible) (No1)
   3.4897e-06 prot_A0A0X8HT74 [cytoplasm] + 3.4897e-06 prot_A0A120K154 [cytoplasm] + pmet_r_1021_REV [mitochondrion] => succinate [mitochondrion] + ubiquinone-6 [mitochondrion]
   Genes: AW171_hschr2831 and SDH2

16. succinate dehydrogenase (ubiquinone-6) (reversible) (No2)
   3.4897e-06 prot_A0A0X8HT74 [cytoplasm] + 3.4897e-06 prot_A0A120K154 [cytoplasm] + 3.4897e-06 prot_A0A0X8HWF2 [cytoplasm] + pmet_r_1021_REV [mitochondrion] => succinate [mitochondrion] + ubiquinone-6 [mitochondrion]
   Genes: AW171_hschr2831 and SDH1 and SDH2

17. succinate dehydrogenase (ubiquinone-6) (reversible) (No3)
   3.4897e-06 prot_A0A0X8HT74 [cytoplasm] + pmet_r_1021_REV [mitochondrion] => succinate [mitochondrion] + ubiquinone-6 [mitochondrion]
   Genes: SDH2

18. succinate dehydrogenase (ubiquinone-6) (No2)
   pmet_r_1021 [mitochondrion] + 1.6633e-06 prot_A0A0X8HT74 [cytoplasm] + 1.6633e-06 prot_A0A120K154 [cytoplasm] + 1.6633e-06 prot_A0A0X8HWF2 [cytoplasm] => fumarate [mitochondrion] + ubiquinol-6 [mitochondrion]
   Genes: AW171_hschr2831 and SDH1 and SDH2

19. succinate dehydrogenase (ubiquinone-6) (No3)
   pmet_r_1021 [mitochondrion] + 1.6633e-06 prot_A0A0X8HT74 [cytoplasm] => fumarate [mitochondrion] + ubiquinol-6 [mitochondrion]
   Genes: SDH2

Subsystem: Oxidative phosphorylation